L-serine biosynthesis in Lepidopterella palustris CBS 459.81

Class: Amino-acid biosynthesis. Proteins placed by automatic annotation (unreviewed entries).

Sub-pathway: L-serine from 3-phospho-D-glycerate
Step 1 of 3: phosphoglycerate dehydrogenase (EC 1.1.1.95). Genes: K432DRAFT_296702 (A0A8E2JFX4)
  (2R)-3-phosphoglycerate + NAD(+) = 3-phosphooxypyruvate + NADH + H(+) [RHEA:12641]
Step 1 of 3: phosphoglycerate dehydrogenase (EC 1.1.1.95); 2-oxoglutarate reductase (EC 1.1.1.399). Genes: K432DRAFT_381457 (A0A8E2EC49)
  (2R)-3-phosphoglycerate + NAD(+) = 3-phosphooxypyruvate + NADH + H(+) [RHEA:12641]
  (R)-2-hydroxyglutarate + NAD(+) = 2-oxoglutarate + NADH + H(+) [RHEA:49612]
Step 2 of 3: phosphoserine transaminase (EC 2.6.1.52). Genes: K432DRAFT_386280 (A0A8E2E144)
  O-phospho-L-serine + 2-oxoglutarate = 3-phosphooxypyruvate + L-glutamate [RHEA:14329]
  4-(phosphooxy)-L-threonine + 2-oxoglutarate = (R)-3-hydroxy-2-oxo-4-phosphooxybutanoate + L-glutamate [RHEA:16573]

Not placed at a step:
Other members. Genes: K432DRAFT_329254 (A0A8E2E9X0)
